A KEGG organism pathway
Organism: Thermococcus profundus (Prokaryotes > Archaea > Methanobacteriota > Thermococcus)
Projected from a reference pathway through KEGG orthologs, so not all of it need apply to this organism.

Reaction sequence 1 (genes listed for only part of it):
Step 1: Glycine + Lipoylprotein <=> [Protein]-S8-aminomethyldihydrolipoyllysine + CO2 (R03425, EC 1.4.4.2). Catalysed by glycine cleavage system P protein (glycine dehydrogenase) subunit 1: A3L09_03790; glycine cleavage system P protein (glycine dehydrogenase) subunit 2: A3L09_03775.
Step 2: [Protein]-S8-aminomethyldihydrolipoyllysine + Tetrahydrofolate <=> Dihydrolipoylprotein + 5,10-Methylenetetrahydrofolate + Ammonia (R04125, EC 2.1.2.10). Catalysed by glycine cleavage system T protein (aminomethyltransferase): A3L09_10325.
Step 3: Dihydrolipoylprotein <=> Lipoylprotein. Reaction R03815. No gene is listed for this step.
Step 4: From the substrate of step 2: Glycine + Tetrahydrofolate => Ammonia + 5,10-Methylenetetrahydrofolate. Glycine + Tetrahydrofolate + NAD+ <=> 5,10-Methylenetetrahydrofolate + Ammonia + CO2 + NADH + H+ (R01221, EC 1.4.1.27). Catalysed by glycine cleavage system P protein (glycine dehydrogenase) subunit 1: A3L09_03790; glycine cleavage system P protein (glycine dehydrogenase) subunit 2: A3L09_03775; glycine cleavage system T protein (aminomethyltransferase): A3L09_10325; glycine cleavage system H protein: A3L09_08225.

Further reactions:
- [Glycine cleavage system H]-N6-octanoyl-L-lysine <=> Dihydrolipoylprotein (R12691). Catalysed by lipoyl synthase: A3L09_01220; lipoyl synthase: A3L09_06745.
- (R)-Lipoate => Lipoyl-AMP. ATP + (R)-Lipoate <=> Diphosphate + Lipoyl-AMP (R07770, EC 6.3.1.20). Catalysed by lipoate---protein ligase: A3L09_07700, A3L09_10530.
- Octanoic acid => [Lipoyl-carrier protein E2]-N6-octanoyl-L-lysine. ATP + Octanoic acid + Lipoyl-carrier protein E2 <=> [Lipoyl-carrier protein E2]-N6-octanoyl-L-lysine + AMP + Diphosphate (R12429, EC 6.3.1.20). Catalysed by lipoate---protein ligase: A3L09_07700, A3L09_10530.
- (R)-Lipoate => Lipoylprotein. ATP + (R)-Lipoate + Glycine cleavage system H <=> Lipoylprotein + AMP + Diphosphate (R12433, EC 6.3.1.20). Catalysed by lipoate---protein ligase: A3L09_07700, A3L09_10530.
- Dihydrolipoate => Dihydrolipoyl-AMP. ATP + Dihydrolipoate <=> Dihydrolipoyl-AMP + Diphosphate (R12434). Catalysed by lipoate---protein ligase: A3L09_07700, A3L09_10530.
- (R)-Lipoate => Enzyme N6-(lipoyl)lysine. ATP + (R)-Lipoate + Lipoyl-carrier protein E2 <=> Enzyme N6-(lipoyl)lysine + AMP + Diphosphate (R12449, EC 6.3.1.20). Catalysed by lipoate---protein ligase: A3L09_07700, A3L09_10530.

The pathway described above: Lipoic acid metabolism - Thermococcus profundus
KEGG pathway tprf00785
Class: Metabolism > Metabolism of cofactors and vitamins

Modules complete in this genome:
- Pyruvate oxidation, pyruvate => acetyl-CoA (M00307)
